Phospholipid metabolism in Latimeria chalumnae

Class: Lipid metabolism. Proteins placed by automatic annotation (unreviewed entries).

Member: phosphatidate phosphatase (EC 3.1.3.4); diacylglycerol diphosphate phosphatase (EC 3.6.1.75). Genes: PLPP4 (H3ABB4)
  a 1,2-diacyl-sn-glycero-3-phosphate + H2O = a 1,2-diacyl-sn-glycerol + phosphate [RHEA:27429]
  a 1,2-diacyl-sn-glycerol 3-diphosphate + H2O = a 1,2-diacyl-sn-glycero-3-phosphate + phosphate + H(+) [RHEA:27449]
  1-(9Z-octadecenoyl)-sn-glycero-3-phosphate + H2O = 1-(9Z-octadecenoyl)-sn-glycerol + phosphate [RHEA:39835]
  1,2-dioctanoyl-sn-glycero-3-phosphate + H2O = 1,2-dioctanoyl-sn-glycerol + phosphate [RHEA:42860]
  1,2-dioctanoyl-sn-glycero-3-diphosphate + H2O = 1,2-dioctanoyl-sn-glycero-3-phosphate + phosphate + H(+) [RHEA:42856]
Member: phosphatidate phosphatase (EC 3.1.3.4); diacylglycerol diphosphate phosphatase (EC 3.6.1.75); 2-lysophosphatidate phosphatase (EC 3.1.3.106). Genes: PLPP1A (H3AJ16)
  a 1,2-diacyl-sn-glycero-3-phosphate + H2O = a 1,2-diacyl-sn-glycerol + phosphate [RHEA:27429]
  1,2-di-(9Z-octadecenoyl)-sn-glycero-3-phosphate + H2O = 1,2-di-(9Z-octadecenoyl)-sn-glycerol + phosphate [RHEA:43244]
  an N-acylsphing-4-enine 1-phosphate + H2O = an N-acylsphing-4-enine + phosphate [RHEA:33743]
  (9Z)-octadecenoyl-sn-glycero-3-phosphate + H2O = (9Z-octadecenoyl)-glycerol + phosphate [RHEA:50884]
  a monoacyl-sn-glycero-3-phosphate + H2O = a monoacylglycerol + phosphate [RHEA:46736]
  N-(9Z-octadecenoyl)-ethanolamine phosphate + H2O = N-(9Z-octadecenoyl) ethanolamine + phosphate [RHEA:62160]
  N-(octanoyl)-sphing-4-enine-1-phosphate + H2O = N-octanoylsphing-4-enine + phosphate [RHEA:62040]
  1,2-dihexadecanoyl-sn-glycero-3-phosphate + H2O = 1,2-dihexadecanoyl-sn-glycerol + phosphate [RHEA:43236]
  sphing-4-enine 1-phosphate + H2O = sphing-4-enine + phosphate [RHEA:27518]
  a 1,2-diacyl-sn-glycerol 3-diphosphate + H2O = a 1,2-diacyl-sn-glycero-3-phosphate + phosphate + H(+) [RHEA:27449]
  1-(9Z-octadecenoyl)-sn-glycero-3-phosphate + H2O = 1-(9Z-octadecenoyl)-sn-glycerol + phosphate [RHEA:39835]
  a 1-acyl-sn-glycero-3-phosphate + H2O = a 1-acyl-sn-glycerol + phosphate [RHEA:33155]
  1-hexadecanoyl-2-(9Z-octadecenoyl)-sn-glycero-3-phosphate + H2O = 1-hexadecanoyl-2-(9Z-octadecenoyl)-sn-glycerol + phosphate [RHEA:41255]
Other members. Genes: LPCAT4 (H2ZU27), PLPP5 (H3AVZ3), LPCAT2 (H3B1D4)
